Cholesterol biosynthesis 2 in Rhinopithecus roxellana
Subsystem of 61622 (GEMsforTrophicLevels), a genome-scale metabolic model of Rhinopithecus roxellana. It holds 4 reactions and 3 genes.

1. HMR_1533, EC 1.3.1.72
   5alpha-cholesta-7,24-dien-3beta-ol + H+ + NADPH => lathosterol + NADP+  (cytosol)
   Genes: DHCR24
   Evidence: PMID 7946524

2. HMR 1557 (HMR_1557), EC 1.14.21.6
   H+ + lathosterol + NADH + O2 => 2 H2O + NAD+ + provitamin D3  (cytosol)
   Genes: SC5D
   Evidence: PMID 11731337, 7946524

3. Cholesterol:NADP+ Delta7-Oxidoreductase (HMR_1565), EC 1.3.1.21
   H+ + NADPH + provitamin D3 => cholesterol + NADP+  (cytosol)
   Genes: DHCR7
   Evidence: PMID 15670717, 7946524, 9465114

4. HMR_1558, EC 1.14.21.6
   H+ + lathosterol + NADPH + O2 => 2 H2O + NADP+ + provitamin D3  (cytosol)
   Genes: SC5D
   Evidence: PMID 11731337, 7946524